Organism: Grimontia hollisae CIP 101886. Proteins placed by automatic annotation (unreviewed entries).

Sub-pathway: ppGpp from GDP
Step 1 of 1: guanosine-3',5'-bis(diphosphate) 3'-diphosphatase (EC 3.1.7.2). Genes: VHA_000530 (D0I465)
  guanosine 3',5'-bis(diphosphate) + H2O = GDP + diphosphate + H(+) [RHEA:14253]

Sub-pathway: ppGpp from GTP
Step 2 of 2: guanosine-5'-triphosphate,3'-diphosphate diphosphatase (EC 3.6.1.40). Genes: gppA (VHA_000596, D0I4D1)
  guanosine 3'-diphosphate 5'-triphosphate + H2O = guanosine 3',5'-bis(diphosphate) + phosphate + H(+) [RHEA:13073]

Pathway: ppGpp biosynthesis (purine metabolism) in Grimontia hollisae CIP 101886.
